D-alanine biosynthesis in Billgrantia tianxiuensis

Class: Amino-acid biosynthesis. Proteins placed by automatic annotation (unreviewed entries).

Sub-pathway: D-alanine from L-alanine
Step 1 of 1: alanine racemase (EC 5.1.1.1). Genes: alr (EKK97_17395, A0A6I6SMU7)
  L-alanine = D-alanine [RHEA:20249]
